EMBL GEMs Thermotalea metallivorans B2 1: Anaplerotic Reactions
Organism: Thermotalea metallivorans B2 1
4 reactions and 4 genes.
The model file names no subsystems; reactions are grouped by the subsystem or pathway that their identifiers have in BiGG, VMH, KEGG or MetaCyc, so a group may be only a fragment of its pathway.

1. Malic enzyme (NAD) (ME1), EC 1.1.1.39
   L-Malate + Nicotinamide adenine dinucleotide -> CO2 + Nicotinamide adenine dinucleotide - reduced + Pyruvate  (cytosol)
   Genes: WP_068557821.1

2. Malic enzyme (NADP) (ME2), EC 1.1.1.40
   L-Malate + Nicotinamide adenine dinucleotide phosphate -> CO2 + Nicotinamide adenine dinucleotide phosphate - reduced + Pyruvate  (cytosol)
   Genes: WP_068557821.1

3. Inorganic diphosphatase (PPA), EC 3.6.1.1
   H2O + Diphosphate -> H+ + 2 Phosphate  (cytosol)
   Genes: WP_068555212.1 or WP_068556174.1 or WP_083525149.1

4. Inorganic triphosphatase (PPA2), EC 3.6.1.25
   H2O + Inorganic triphosphate -> H+ + Phosphate + Diphosphate  (cytosol)
   Genes: WP_068555212.1 or WP_083525149.1

Genes: WP_068557821.1, WP_068555212.1, WP_068556174.1, WP_083525149.1